Fatty Acid Degradation in Bacillus solani FJAT 18043
Subsystem of EMBL GEMs Bacillus solani FJAT 18043, a genome-scale metabolic model of Bacillus solani FJAT 18043. It holds 3 reactions and 8 genes.
The model file names no subsystems; reactions are grouped by the subsystem or pathway that their identifiers have in BiGG, VMH, KEGG or MetaCyc, so a group may be only a fragment of its pathway.

1. Acyl-CoA dehydrogenase (butanoyl-CoA), EC 1.3.99.2
   Crotonoyl-CoA + H+ + NADH -> Butanoyl-CoA + NAD+  (cytosol)
   Genes: WP_053477044.1 or WP_053477756.1 or WP_053478515.1 or WP_053478516.1 or WP_056683604.1

2. Acyl-CoA dehydrogenase (hexanoyl-CoA), EC 1.3.1.44
   H+ + Trans-Hex-2-enoyl-CoA + NADH -> Hexanoyl-CoA (n-C6:0CoA) + NAD+  (cytosol)
   Genes: WP_053478515.1 or WP_053478516.1

3. Fatty acid  CoA ligase  tetradecanoate
   ATP + CoA + Tetradecanoate (n-C14:0) -> AMP + Diphosphate + Tetradecanoyl-CoA (n-C14:0CoA)  (cytosol)
   Genes: WP_056683449.1 or WP_056685927.1 or WP_082446584.1